A KEGG organism pathway
Organism: Leclercia adecarboxylata (Prokaryotes > Bacteria > Enterobacteria > Leclercia)
Projected from a reference pathway through KEGG orthologs, so not all of it need apply to this organism.

## Reactions
  Benzoyl phosphate => Benzoate. Benzoyl phosphate + H2O <=> Benzoate + Orthophosphate (R01421, EC 3.6.1.7). Catalysed by acylphosphatase: APT61_14715.
  Phenol => 4-Hydroxybenzoate. 4-Hydroxybenzoate <=> Phenol + CO2 (R01238, EC 4.1.1.61). Catalysed by flavin prenyltransferase: APT61_06720, APT61_17835.
  Crotonoyl-CoA => (S)-3-Hydroxybutanoyl-CoA. (S)-3-Hydroxybutanoyl-CoA <=> Crotonoyl-CoA + H2O (R03026, EC 4.2.1.17). Catalysed by enoyl-CoA hydratase: APT61_10050.
  Benzamide => Benzoate. Benzamide + H2O <=> Benzoate + Ammonia (R05590, EC 3.5.1.4). Catalysed by amidase: APT61_08995, APT61_12770.

This pathway is Aminobenzoate degradation - Leclercia adecarboxylata.
KEGG pathway lax00627
Class: Metabolism > Xenobiotics biodegradation and metabolism
